AGORA2 Porphyromonas endodontalis ATCC 35406: Pentose phosphate pathway
Organism: Porphyromonas endodontalis ATCC 35406
11 reactions and 10 genes.
Reactions are grouped by the subsystem they have in other AGORA2 strains.

1. Sedoheptulose 1,7-bisphosphate D-glyceraldehyde-3-phosphate-lyase (FBA3), EC 4.1.2.13
   Sedoheptulose 1,7-bisphosphate <=> Dihydroxyacetone phosphate + D-Erythrose 4-phosphate  (cytoplasm)
   Genes: g.2242.peg.177

2. Transaldolase (TALA), EC 2.2.1.2
   Glyceraldehyde 3-phosphate + Sedoheptulose 7-phosphate <=> D-Erythrose 4-phosphate + D-Fructose 6-phosphate  (cytoplasm)
   Genes: 553175.3.1762_41.peg

3. Transketolase (TKT2), EC 2.2.1.1
   D-Erythrose 4-phosphate + D-xylulose 5-phosphate(2-) <=> D-Fructose 6-phosphate + Glyceraldehyde 3-phosphate  (cytoplasm)
   Genes: 553175.3.212_42.peg

4. 2-Deoxy-D-ribose-5-phosphate acetaldehyde-lyase (DRPAr), EC 4.1.2.4
   2-deoxy-D-ribose 5-phosphate(2-) <=> Acetaldehyde + Glyceraldehyde 3-phosphate  (cytoplasm)
   Genes: g.2242.peg.1607

5. Transketolase (TKT1), EC 2.2.1.1
   alpha-D-Ribose 5-phosphate + D-xylulose 5-phosphate(2-) <=> Glyceraldehyde 3-phosphate + Sedoheptulose 7-phosphate  (cytoplasm)
   Genes: 553175.3.212_42.peg

6. 6-Phosphogluconolactonase (PGL), EC 3.1.1.31
   6-phospho-D-glucono-1,5-lactone + H2O => 6-Phospho-D-gluconate + H+  (cytoplasm)
   Genes: 553175.3.1559_31.peg

7. Phosphopentomutase (PPM), EC 5.4.2.-, 5.4.2.2, 5.4.2.7
   alpha-D-Ribose 1-phosphate <=> alpha-D-Ribose 5-phosphate  (cytoplasm)
   Genes: g.2242.peg.799

8. Phosphoribosylpyrophosphate Synthetase (PRPPS), EC 2.7.6.1
   ATP + alpha-D-Ribose 5-phosphate <=> AMP + H+ + 5-Phospho-alpha-D-ribose 1-diphosphate  (cytoplasm)
   Genes: g.2242.peg.1405

9. Ribose-5-Phosphate Isomerase (RPI), EC 5.3.1.6
   alpha-D-Ribose 5-phosphate <=> D-ribulose 5-phosphate(2-)  (cytoplasm)
   Genes: 553175.3.1328_40.peg

10. Ribulose 5-Phosphate 3-Epimerase (RPE), EC 5.1.3.1
   D-ribulose 5-phosphate(2-) <=> D-xylulose 5-phosphate(2-)  (cytoplasm)
   Genes: g.2242.peg.337 or g.2242.peg.516

11. 2-Deoxy-D-Ribose 1-Phosphate 1, 5-Phosphomutase Ec:5.4.2.7 (r0570)
   2-Deoxy-D-ribose 1-phosphate <=> 2-deoxy-D-ribose 5-phosphate(2-)  (cytoplasm)
   Genes: g.2242.peg.799

Genes: g.2242.peg.1607, g.2242.peg.177, 553175.3.1559_31.peg, g.2242.peg.799, g.2242.peg.1405, g.2242.peg.337, g.2242.peg.516, 553175.3.1328_40.peg, 553175.3.1762_41.peg, 553175.3.212_42.peg